Hexose metabolism in Vibrio cholerae O1 biovar El Tor str. N16961

Class: Carbohydrate metabolism. Proteins placed by automatic annotation (unreviewed entries).

Member: aldose 1-epimerase (EC 5.1.3.3). Genes: VC_1594 (Q9KRP2)
  alpha-D-glucose = beta-D-glucose [RHEA:10264]
